Pathway: Arginine biosynthesis - Pseudomonas asturiensis
KEGG pathway past00220
Organism: Pseudomonas asturiensis (Prokaryotes > Bacteria > other Gammaproteobacteria > Pseudomonas)
The steps and any description are KEGG's general ones. This genome's genes are matched to them by orthology.
Class: Metabolism > Amino acid metabolism

## Ornithine biosynthesis, glutamate => ornithine (module M00028, complete in this genome)
(1) L-Glutamate => N-Acetyl-L-glutamate. Acetyl-CoA + L-Glutamate <=> CoA + N-Acetyl-L-glutamate (R00259, EC 2.3.1.1). Catalysed by glutamate N-acetyltransferase / amino-acid N-acetyltransferase: argJ (N015_21760); amino-acid N-acetyltransferase: argA (N015_25580).
(2) N-Acetyl-L-glutamate => N-Acetyl-L-glutamate 5-phosphate. ATP + N-Acetyl-L-glutamate <=> ADP + N-Acetyl-L-glutamate 5-phosphate (R02649, EC 2.7.2.8). Catalysed by acetylglutamate kinase: argB (N015_00150).
(3) N-Acetyl-L-glutamate 5-phosphate => N-Acetyl-L-glutamate 5-semialdehyde. N-Acetyl-L-glutamate 5-semialdehyde + Orthophosphate + NADP+ <=> N-Acetyl-L-glutamate 5-phosphate + NADPH + H+ (R03443, EC 1.2.1.38). Catalysed by N-acetyl-gamma-glutamyl-phosphate reductase: N015_23810.
(4) N-Acetyl-L-glutamate 5-semialdehyde => N-Acetylornithine. N-Acetylornithine + 2-Oxoglutarate <=> N-Acetyl-L-glutamate 5-semialdehyde + L-Glutamate (R02283, EC 2.6.1.11). Catalysed by acetylornithine/N-succinyldiaminopimelate aminotransferase: N015_15145.
(5) N-Acetylornithine => L-Ornithine. N-Acetylornithine + H2O <=> Acetate + L-Ornithine (R00669, EC 3.5.1.16). Catalysed by acetylornithine deacetylase: argE (N015_25445), argE (N015_25585). Alternatively: N-Acetylornithine + L-Glutamate <=> L-Ornithine + N-Acetyl-L-glutamate (R02282, EC 2.3.1.35). Catalysed by glutamate N-acetyltransferase / amino-acid N-acetyltransferase: argJ.

## Arginine biosynthesis, ornithine => arginine (module M00844, complete in this genome)
(1) Carbamoyl phosphate + L-Ornithine => L-Citrulline. Carbamoyl phosphate + L-Ornithine <=> Orthophosphate + L-Citrulline (R01398, EC 2.1.3.3). Catalysed by ornithine carbamoyltransferase: argF (N015_20530).
(2) L-Citrulline + L-Aspartate => N-(L-Arginino)succinate. ATP + L-Citrulline + L-Aspartate <=> AMP + Diphosphate + N-(L-Arginino)succinate (R01954, EC 6.3.4.5). Catalysed by argininosuccinate synthase: N015_20480.
(3) N-(L-Arginino)succinate => L-Arginine + Fumarate. N-(L-Arginino)succinate <=> Fumarate + L-Arginine (R01086, EC 4.3.2.1). Catalysed by argininosuccinate lyase: argH (N015_25875).

## Further reactions
- N-Acetyl-L-citrulline => L-Citrulline. N-Acetyl-L-citrulline + H2O <=> Acetate + L-Citrulline (R09107, EC 3.5.1.16). Catalysed by acetylornithine deacetylase: argE.
- Ammonia => L-Glutamine. ATP + L-Glutamate + Ammonia <=> ADP + Orthophosphate + L-Glutamine (R00253, EC 6.3.1.2). Catalysed by glutamine synthetase: N015_25430, N015_25435, glnT (N015_15665), N015_15790, N015_18235, N015_25025.
- L-Glutamate <=> Ammonia. L-Glutamate + NAD+ + H2O <=> 2-Oxoglutarate + Ammonia + NADH + H+ (R00243, EC 1.4.1.2). Catalysed by glutamate dehydrogenase: N015_09115.
- L-Glutamine => Ammonia. L-Glutamine + H2O <=> L-Glutamate + Ammonia (R00256, EC 3.5.1.2). Catalysed by glutaminase: glsB (N015_15550).
- Urea <=> Urea-1-carboxylate. ATP + Urea + HCO3- <=> ADP + Orthophosphate + Urea-1-carboxylate (R00774, EC 6.3.4.6). Catalysed by urea/guanidine carboxylase: uca (N015_20940).
- Urea-1-carboxylate => CO2. Urea-1-carboxylate + H2O <=> 2 CO2 + 2 Ammonia (R00005, EC 3.5.1.54). Catalysed by allophanate hydrolase: atzF (N015_04725), atzF (N015_20945).
- Urea => Ammonia + HCO3-. Urea + 2 H2O <=> HCO3- + 2 Ammonia (R13420, EC 3.5.1.5). Catalysed by urease subunit alpha: ureC (N015_03690); urease subunit beta: N015_03695; urease subunit gamma: N015_03710.
- 2-Oxoglutarate => L-Glutamate. L-Alanine + 2-Oxoglutarate <=> Pyruvate + L-Glutamate (R00258, EC 2.6.1.2). Catalysed by alanine-synthesizing transaminase: N015_19095.
- 2-Oxoglutarate => L-Glutamate. L-Aspartate + 2-Oxoglutarate <=> Oxaloacetate + L-Glutamate (R00355, EC 2.6.1.1). Catalysed by aspartate aminotransferase: N015_19690; aspartate aminotransferase: N015_09810.

## Modules complete in this genome
- Ornithine biosynthesis, glutamate => ornithine (M00028)
- Arginine biosynthesis, ornithine => arginine (M00844)
